EMBL GEMs Saccharicrinis fermentans DSM 9555 JCM 21142: Methionine Metabolism
Organism: Saccharicrinis fermentans DSM 9555 JCM 21142
14 reactions and 13 genes.
The model file names no subsystems; reactions are grouped by the subsystem or pathway that their identifiers have in BiGG, VMH, KEGG or MetaCyc, so a group may be only a fragment of its pathway.

1. Homoserine O trans acetylase (HSERTA), EC 2.3.1.31
   Acetyl-CoA + L-Homoserine <-> CoA + O Acetyl L homoserine  (cytosol)
   Genes: WP_027472846.1 or WP_027473566.1

2. O acetylhomoserine  thiol  lyase (AHSERL2), EC 2.5.1.49
   Hydrogen sulfide + O Acetyl L homoserine -> Acetate + H+ + L-Homocysteine  (cytosol)
   Genes: WP_027471943.1 or WP_027472846.1

3. Adenosylhomocysteinase (AHCi), EC 3.3.1.1
   S-Adenosyl-L-homocysteine + H2O <-> Adenosine + L-Homocysteine  (cytosol)
   Genes: WP_027472887.1

4. Methionine synthase (METS), EC 2.1.1.13
   5-Methyltetrahydrofolate + L-Homocysteine -> H+ + L-Methionine + 5,6,7,8-Tetrahydrofolate  (cytosol)
   Genes: WP_027470252.1 or WP_027472556.1 or WP_052342904.1

5. Methionine adenosyltransferase (METAT), EC 2.5.1.6
   ATP + H2O + L-Methionine -> S-Adenosyl-L-methionine + Phosphate + Diphosphate  (cytosol)
   Genes: WP_027473297.1

6. Cytosine 5 methyltransferase (CYTOM), EC 2.1.1.37
   S-Adenosyl-L-methionine + Cytosine <-> S-Adenosyl-L-homocysteine + H+ + 5-Methylcytosine  (cytosol)

7. S-adenosylhomocysteine nucleosidase (AHCYSNS), EC 3.2.2.9
   S-Adenosyl-L-homocysteine + H2O -> Adenine + S-Ribosyl-L-homocysteine  (cytosol)
   Genes: WP_027472741.1

8. Methionine oxidation 2 (spontaneous) (METOX2s)
   Hydrogen peroxide + L-Methionine -> H2O + L-methionine-R-sulfoxide  (cytosol)
   Genes: none (spontaneous)

9. L-methionine-R-sulfoxide reductase (METSOXR2), EC 1.8.4.14
   L-methionine-R-sulfoxide + Reduced thioredoxin -> H2O + L-Methionine + Oxidized thioredoxin  (cytosol)
   Genes: WP_044212738.1 or (WP_027470272.1 and WP_044212738.1) or (WP_027472731.1 and WP_044212738.1)

10. METS (METS_1), EC 2.1.1.13
   5-Methyltetrahydrofolate + L-Homocysteine -> L-Methionine + 5,6,7,8-Tetrahydrofolate  (cytosol)
   Genes: WP_027472556.1

11. Homoserine O-succinyltransferase (HSST), EC 2.3.1.46
   L-Homoserine + Succinyl-CoA -> CoA + O-Succinyl-L-homoserine  (cytosol)
   Genes: WP_027473566.1

12. O-succinylhomoserine lyase (L-cysteine) (SHSL1), EC 2.5.1.48
   L-Cysteine + O-Succinyl-L-homoserine -> L-Cystathionine + H+ + Succinate  (cytosol)
   Genes: WP_027472846.1

13. Cystathionine b-lyase (CYSTL), EC 4.4.1.8
   L-Cystathionine + H2O -> L-Homocysteine + Ammonium + Pyruvate  (cytosol)
   Genes: WP_027471657.1

14. O-succinylhomoserine lyase (H2S) (SHSL2r), EC 2.5.1.48
   Hydrogen sulfide + O-Succinyl-L-homoserine -> H+ + L-Homocysteine + Succinate  (cytosol)
   Genes: WP_027472846.1

Genes: WP_027472887.1, WP_027472741.1, WP_027471943.1, WP_027472846.1, WP_027471657.1, WP_027473566.1, WP_027473297.1, WP_027470252.1, WP_027472556.1, WP_052342904.1, WP_044212738.1, WP_027470272.1, WP_027472731.1